Organism: Antrihabitans stalactiti. Proteins placed by automatic annotation (unreviewed entries).

Sub-pathway: S-methyl-5-thio-alpha-D-ribose 1-phosphate from S-methyl-5'-thioadenosine (phosphorylase route)
Step 1 of 1: S-methyl-5'-thioadenosine phosphorylase (EC 2.4.2.28). Genes: mtnP (FGL95_14590, A0A848KBM3)
  S-methyl-5'-thioadenosine + phosphate = 5-(methylsulfanyl)-alpha-D-ribose 1-phosphate + adenine [RHEA:11852]

Pathway: L-methionine biosynthesis via salvage pathway (amino-acid biosynthesis) in Antrihabitans stalactiti.
